FHIP2A
Organism: Homo sapiens
Evidence: text mining, prediction, high-throughput screens or automatic expansion of pathway diagrams; not curated as such by hand
Identifier: Q5W0V3
Protein name: FHF complex subunit HOOK interacting protein 2A

Text-mined or predicted regulation:
E2F4 (Transcription factor E2F4) regulates transcription of FHIP2A [HTRIdb, PAZAR, DoRothEA confidence D; PMID 17531812]
Transcription factors without a cited paper, each regulates transcription of FHIP2A: CEBPA, GATA2, HNF4A, PRDM14, STAT1, TAL1 [PAZAR, DoRothEA confidence D]; CTCF [HOCOMOCO, JASPAR, PAZAR, DoRothEA confidence C]; GLYR1, KMT2A [ReMap, DoRothEA confidence D]; MITF [ARACNe-GTEx, PAZAR, DoRothEA confidence D]; TFAP2A [ENCODE-proximal]; TFAP2C [ENCODE-proximal, PAZAR, DoRothEA confidence D]